Gluconeogenesis in Streptococcus pyogenes MGAS315

Class: Carbohydrate biosynthesis. Proteins placed by automatic annotation (unreviewed entries).

Member: L-serine ammonia-lyase (EC 4.3.1.17). Genes: sdhB (SpyM3_1841, A0A0H2UWV2)
  L-serine = pyruvate + NH4(+) [RHEA:19169]
